Organism: Davidia involucrata
Source: MapMan bin assignment (PLAZA 5.0)

Serine decarboxylase (3):
Dinv41095 Dinv41096 Dinv24238

Kinase (2):
Dinv36539, Dinv41523

CTP:phosphorylethanolamine cytidylyltransferase (2):
Dinv16917, Dinv02619

Aminoalcohol phosphotransferase (3):
Dinv16558, Dinv16559, Dinv27411

MapMan bin: Lipid metabolism > glycerolipid biosynthesis > phosphatidylethanolamine > CDP-ethanolamine pathway
Identifier: 5.2.4.1
Parent bin: Lipid metabolism > glycerolipid biosynthesis > phosphatidylethanolamine
Child terms with annotated genes: Lipid metabolism > glycerolipid biosynthesis > phosphatidylethanolamine > CDP-ethanolamine pathway > serine decarboxylase (3); Lipid metabolism > glycerolipid biosynthesis > phosphatidylethanolamine > CDP-ethanolamine pathway > ethanolamine kinase (2); Lipid metabolism > glycerolipid biosynthesis > phosphatidylethanolamine > CDP-ethanolamine pathway > CTP:phosphorylethanolamine cytidylyltransferase (2); Lipid metabolism > glycerolipid biosynthesis > phosphatidylethanolamine > CDP-ethanolamine pathway > aminoalcohol phosphotransferase (3)
